Xanthomonas campestris pv. raphani bglFP 6815
=============================================

Carbohydrate-active enzymes of this genome, by CAZy family (locus or protein name [GenBank protein]).
Taxonomy ID: 359385
Lineage: cellular organisms; Bacteria; Pseudomonadati; Pseudomonadota; Gammaproteobacteria; Lysobacterales; Lysobacteraceae; Xanthomonas; Xanthomonas campestris
Glycoside Hydrolases (GH) in 95 proteins; GlycosylTransferases (GT) in 58 proteins; Polysaccharide Lyases (PL) in 8 proteins; Carbohydrate Esterases (CE) in 8 proteins; Carbohydrate-Binding Modules (CBM) in 16 proteins

GH1
  ABFU60_18250 [XKZ40044.1]
GH2
  ABFU60_04940 [XKZ41418.1]
  ABFU60_20475 (GalB) [XKZ40431.1]
  ABFU60_14170 (GalA) [XKZ39319.1]
  ABFU60_05895 [XKZ41586.1]
GH3
  ABFU60_18905 [XKZ40158.1]
  ABFU60_13400 [XKZ42509.1]
  ABFU60_11590 [XKZ38860.1]
  ABFU60_05890 [XKZ41585.1]
  ABFU60_14035 (NagZ) [XKZ39294.1]
  ABFU60_15085 [XKZ39476.1]
  ABFU60_20420 [XKZ40423.1]
GH5
  ABFU60_00145 [XKZ40560.1]
  ABFU60_00155 [XKZ40562.1]
  ABFU60_00150 [XKZ40561.1]
  ABFU60_11575 [XKZ38857.1]
GH5+CBM2
  ABFU60_03280 [XKZ41118.1]
GH5+CBM63
  ABFU60_03210 [XKZ41108.1]
GH8
  ABFU60_17150 (BcsZ) [XKZ39847.1]
GH9
  ABFU60_08555 [XKZ42052.1]
GH10
  ABFU60_20470 [XKZ42586.1]
  ABFU60_20485 [XKZ42587.1]
GH12
  ABFU60_03965 [XKZ41245.1]
  ABFU60_03960 [XKZ41244.1]
GH13
  ABFU60_00755 [XKZ40671.1]
  ABFU60_16810 [XKZ42541.1]
  ABFU60_04055 [XKZ42395.1]
  ABFU60_02200 (TreY) [XKZ40928.1]
  ABFU60_00760 (TreS) [XKZ40672.1]
  ABFU60_08110 [XKZ41973.1]
  ABFU60_08085 [XKZ41968.1]
GH15
  ABFU60_05235 [XKZ41469.1]
  ABFU60_15140 [XKZ39487.1]
  ABFU60_19830 [XKZ40320.1]
GH16
  ABFU60_14525 [XKZ39380.1]
GH18
  ABFU60_05905 [XKZ41588.1]
GH20
  ABFU60_05900 [XKZ41587.1]
GH23
  ABFU60_08910 [XKZ42114.1]
  ABFU60_15600 [XKZ39568.1]
  ABFU60_03835 [XKZ41220.1]
GH23+CBM50
  ABFU60_07585 [XKZ41882.1]
GH28
  ABFU60_09205 [XKZ42167.1]
  ABFU60_03575 [XKZ41171.1]
GH29
  ABFU60_05910 [XKZ41589.1]
  ABFU60_14175 [XKZ39320.1]
GH30
  ABFU60_16240 [XKZ39678.1]
  ABFU60_15145 [XKZ39488.1]
GH31
  ABFU60_11685 [XKZ38876.1]
GH33
  ABFU60_05860 [XKZ41580.1]
GH35
  ABFU60_11695 (GalD) [XKZ42491.1]
  ABFU60_05875 (GalC) [XKZ41583.1]
  ABFU60_08470 [XKZ42035.1]
GH37
  ABFU60_03235 (TreA) [XKZ41112.1]
GH39
  ABFU60_19730 [XKZ40302.1]
GH43
  ABFU60_20505 [XKZ40435.1]
GH43+CBM91
  ABFU60_20415 [XKZ42584.1]
  ABFU60_14585 [XKZ42525.1]
  ABFU60_20200 [XKZ40384.1]
  ABFU60_00835 [XKZ40685.1]
GH51
  ABFU60_14510 [XKZ39377.1]
GH53
  ABFU60_02985 [XKZ41066.1]
  ABFU60_14165 [XKZ39318.1]
GH67
  ABFU60_20400 [XKZ40420.1]
GH73
  ABFU60_10730 [XKZ38705.1]
GH74
  ABFU60_11705 [XKZ38878.1]
GH77
  ABFU60_02195 [XKZ40927.1]
GH84
  ABFU60_10310 [XKZ42353.1]
GH92
  ABFU60_15125 [XKZ39484.1]
  ABFU60_21015 [XKZ40519.1]
  ABFU60_04140 [XKZ42396.1]
  ABFU60_05880 [XKZ41584.1]
GH94
  ABFU60_20265 [XKZ42581.1]
GH95
  ABFU60_11680 [XKZ38875.1]
GH97
  ABFU60_04935 [XKZ41417.1]
  ABFU60_08095 [XKZ41970.1]
GH103
  ABFU60_03580 (MltB) [XKZ41172.1]
  ABFU60_20700 [XKZ40465.1]
GH113
  ABFU60_17185 [XKZ39853.1]
GH125
  ABFU60_05885 [XKZ42417.1]
GH144
  ABFU60_09530 [XKZ42224.1]
GH146
  ABFU60_08505 [XKZ42042.1]
GH158
  ABFU60_16855 [XKZ39793.1]
GH186
  ABFU60_20630 [XKZ40459.1]
GHnc
  ABFU60_14220 [XKZ42521.1]
  ABFU60_07985 [XKZ42444.1]
  ABFU60_08055 [XKZ41965.1]
  ABFU60_17715 [XKZ39945.1]
  ABFU60_02395 [XKZ40963.1]
GT1
  ABFU60_08260 [XKZ41999.1]
  ABFU60_19165 [XKZ40201.1]
GT2
  ABFU60_08250 [XKZ41997.1]
  ABFU60_05110 [XKZ41447.1]
  ABFU60_17205 [XKZ39856.1]
  ABFU60_15465 [XKZ39544.1]
  ABFU60_17195 [XKZ39854.1]
  ABFU60_19860 [XKZ40326.1]
  ABFU60_17520 [XKZ42548.1]
  ABFU60_05125 [XKZ41450.1]
  ABFU60_06045 [XKZ41613.1]
  ABFU60_19105 [XKZ40190.1]
  ABFU60_18475 [XKZ40081.1]
  ABFU60_12100 [XKZ38950.1]
  ABFU60_17160 (BcsA) [XKZ39849.1]
  ABFU60_18100 [XKZ40015.1]
  ABFU60_05120 [XKZ41449.1]
GT2+GT2
  ABFU60_10840 [XKZ38727.1]
GT2+GTnc
  ABFU60_05745 [XKZ41558.1]
GT4
  ABFU60_12065 [XKZ38944.1]
  ABFU60_17580 [XKZ39922.1]
  ABFU60_04150 [XKZ41277.1]
  ABFU60_15720 [XKZ39583.1]
  ABFU60_18240 [XKZ40042.1]
  ABFU60_08195 [XKZ41987.1]
  ABFU60_17560 [XKZ39919.1]
  ABFU60_12070 [XKZ42493.1]
GT5
  ABFU60_02180 (GlgA) [XKZ40925.1]
GT9
  ABFU60_05105 (fragment) [XKZ42408.1]
  ABFU60_15560 [XKZ39561.1]
GT19
  ABFU60_13615 (LpxB) [XKZ39217.1]
GT20
  ABFU60_05230 (OtsA) [XKZ41468.1]
  ABFU60_05480 (GgpS) [XKZ41512.1]
GT26
  ABFU60_08220 [XKZ41992.1]
GT28
  ABFU60_16935 (MurG) [XKZ39809.1]
GT30
  ABFU60_04165 (WaaA) [XKZ41280.1]
GT32
  ABFU60_00735 [XKZ40667.1]
  ABFU60_08580 [XKZ42056.1]
GT41
  ABFU60_16195 [XKZ39669.1]
GT51
  ABFU60_06040 (MtgA) [XKZ41612.1]
  ABFU60_15295 (PbpC) [XKZ39514.1]
  ABFU60_05750 (MrcB) [XKZ41559.1]
  ABFU60_04605 [XKZ41355.1]
GT70
  ABFU60_08210 [XKZ41990.1]
GT84+GH189+GH94
  ABFU60_10110 [XKZ42321.1]
GT94
  ABFU60_08200 [XKZ41988.1]
GT105
  ABFU60_05095 [XKZ41445.1]
GT119
  ABFU60_16940 (FtsW) [XKZ39810.1]
  ABFU60_03540 (RodA) [XKZ41165.1]
GT121
  ABFU60_18480 [XKZ40082.1]
  ABFU60_04155 [XKZ41278.1]
GTnc
  ABFU60_05115 [XKZ41448.1]
  ABFU60_12250 [XKZ38977.1]
  ABFU60_17230 [XKZ39861.1]
  ABFU60_03900 [XKZ41232.1]
  ABFU60_03125 [XKZ41093.1]
  ABFU60_17555 [XKZ42549.1]
PL1
  ABFU60_17380 [XKZ39887.1]
  ABFU60_06300 [XKZ41655.1]
  ABFU60_17375 [XKZ39886.1]
  ABFU60_09210 (fragment) [XKZ42460.1]
  ABFU60_17370 (fragment) [XKZ39885.1]
PL3
  ABFU60_14330 [XKZ39345.1]
PL4
  ABFU60_03970 [XKZ41246.1]
PL10
  ABFU60_00650 (PelA) [XKZ40654.1]
CE4
  ABFU60_01550 (PuuE) [XKZ40814.1]
CE8
  ABFU60_00645 [XKZ40653.1]
CE9
  ABFU60_03815 (NagA) [XKZ41216.1]
CE11
  ABFU60_16905 (LpxC) [XKZ39803.1]
CE12
  ABFU60_00860 [XKZ40690.1]
  ABFU60_00800 [XKZ40678.1]
CE20
  ABFU60_11700 [XKZ38877.1]
  ABFU60_20405 [XKZ40421.1]
CBM32
  ABFU60_09550 [XKZ42228.1]
CBM48+GH13
  ABFU60_05045 (GlgX) [XKZ41436.1]
  ABFU60_02185 [XKZ42373.1]
  ABFU60_00765 (GlgB) [XKZ40673.1]
  ABFU60_02190 (TreZ) [XKZ40926.1]
  ABFU60_02210 (GlgX) [XKZ40930.1]
CBM50
  ABFU60_18750 [XKZ40130.1]
  ABFU60_18505 [XKZ40087.1]
  ABFU60_11915 [XKZ38915.1]